A KEGG organism pathway
Organism: Providencia sp. TYF-12 (Prokaryotes > Bacteria > Enterobacteria > Providencia)
Genes are placed on KEGG's reference pathway by orthology. The organism may not use every step.
Only part of this genome's gene assignments is listed here.

[Reactions]
* D-Glucose 1-phosphate => UDP-glucose. UTP + D-Glucose 1-phosphate <=> Diphosphate + UDP-glucose (R00289, EC 2.7.7.9). Catalysed by UTP--glucose-1-phosphate uridylyltransferase: galU (ABE954_10655).
* D-Glucose 1-phosphate <=> D-Glucose 6-phosphate (R08639, EC 5.4.2.2). Catalysed by phosphoglucomutase: pgm (ABE954_14895).
* D-Glucose 6-phosphate <=> D-Fructose 6-phosphate (R00771, EC 5.3.1.9). Catalysed by glucose-6-phosphate isomerase: pgi (ABE954_02260).
* alpha,alpha-Trehalose => alpha,alpha'-Trehalose 6-phosphate. alpha,alpha-Trehalose + Protein N(pi)-phospho-L-histidine <=> alpha,alpha'-Trehalose 6-phosphate + Protein histidine (R02780, EC 2.7.1.201). Catalysed by sugar PTS system EIIA component: crr (ABE954_08305).
* Maltose => Maltose 6'-phosphate. Protein N(pi)-phospho-L-histidine + Maltose <=> Protein histidine + Maltose 6'-phosphate (R04111, EC 2.7.1.208). Catalysed by sugar PTS system EIIA component: crr.

Name of this pathway: Starch and sucrose metabolism - Providencia sp. TYF-12
KEGG pathway prov00500
Class: Metabolism > Carbohydrate metabolism
